A KEGG organism pathway
Organism: Thermococcus piezophilus (Prokaryotes > Archaea > Methanobacteriota > Thermococcus)
The steps and any description are KEGG's general ones. This genome's genes are matched to them by orthology.

## Reaction sequence 1
Step 1: D-Glucose 1-phosphate => dTDP-glucose. dTTP + D-Glucose 1-phosphate <=> Diphosphate + dTDP-glucose (R02328, EC 2.7.7.24). Catalysed by glucose-1-phosphate thymidylyltransferase: A7C91_02875, A7C91_02895; UDP-N-acetylglucosamine diphosphorylase / glucose-1-phosphate thymidylyltransferase / UDP-N-acetylgalactosamine diphosphorylase / glucosamine-1-phosphate N-acetyltransferase / galactosamine-1-phosphate N-acetyltransferase: A7C91_07810.
Step 2: dTDP-glucose => dTDP-4-oxo-6-deoxy-D-glucose. dTDP-glucose <=> dTDP-4-oxo-6-deoxy-D-glucose + H2O (R06513, EC 4.2.1.46). Catalysed by dTDP-glucose 4,6-dehydratase: A7C91_02870.
Step 3: dTDP-4-oxo-6-deoxy-D-glucose <=> dTDP-4-dehydro-beta-L-rhamnose (R06514, EC 5.1.3.13). Catalysed by dTDP-4-dehydrorhamnose 3,5-epimerase: A7C91_02860.
Step 4: dTDP-4-dehydro-beta-L-rhamnose => dTDP-L-rhamnose. dTDP-L-rhamnose + NADP+ <=> dTDP-4-dehydro-beta-L-rhamnose + NADPH + H+ (R02777, EC 1.1.1.133). Catalysed by dTDP-4-dehydrorhamnose reductase: A7C91_02855.

## Further reactions
D-Glucose 1-phosphate <=> D-Glucose 6-phosphate (R08639, EC 5.4.2.2). Catalysed by phosphomannomutase / phosphoglucomutase: A7C91_07140.
D-Glucose 6-phosphate <=> 1D-myo-Inositol 3-phosphate (R07324, EC 5.5.1.4). Catalysed by myo-inositol-1-phosphate synthase: A7C91_01680.

The pathway described above: Streptomycin biosynthesis - Thermococcus piezophilus
KEGG pathway tpie00521
Class: Metabolism > Biosynthesis of other secondary metabolites

Streptomycin is an aminocyclitol-aminoglycoside antibiotic produced by Streptomyces griseus. Streptomycin consists of aminocyclitol (streptidine), 6-deoxyhexose (streptose), and N-methyl-L-glucosamine moieties, which are formed by independent biosynthetic pathways. All of the moieties are derived from D-glucose. The streptidine moiety is synthesized via myo-inositol, which is then oxidized at C-1 and transaminated to give scyllo-inosamine. After phosphorylation, the compound is transamidinated by arginine. The same procedure is repeated at the C-3 position. The streptose moiety is made from D-glucose via a dTDP-glucose pathway. The exact biosynthetic route for the N-methyl-L-glucosamine moiety is unknown, though the biosynthetic gene cluster have been proposed.

## Modules complete in this genome
dTDP-L-Rha biosynthesis, Glc-1P => dTDP-L-Rha (M00793)
